# Cagra.0342s0017 targets

Organism: Capsella grandiflora
Source: PlantRegMap
Method: promoter scan with the factor's binding motif, no further support

Genes with the motif in their promoter (291):
Cagra.2897s0014, Cagra.2552s0007, Cagra.1777s0037, Cagra.4138s0006, Cagra.3055s0006, Cagra.0248s0010, Cagra.4354s0007, Cagra.1100s0005, Cagra.1950s0002, Cagra.0404s0013, Cagra.0690s0039, Cagra.4138s0017, Cagra.8372s0017, Cagra.6652s0004, Cagra.4138s0018, Cagra.3501s0149, Cagra.1629s0041, Cagra.2471s0043, Cagra.3756s0007, Cagra.2117s0018, Cagra.2774s0014, Cagra.1364s0009, Cagra.3449s0008, Cagra.0909s0031, Cagra.4354s0006,
Cagra.4399s0012, Cagra.2925s0020, Cagra.1950s0001, Cagra.3055s0007, Cagra.4093s0021, Cagra.1225s0015, Cagra.1772s0013, Cagra.0551s0052, Cagra.5647s0064, Cagra.0050s0070, Cagra.13749s0001, Cagra.0244s0014, Cagra.18107s0001, Cagra.2027s0004, Cagra.1655s0040, Cagra.0338s0009, Cagra.0844s0031, Cagra.1043s0011, Cagra.0684s0024, Cagra.0612s0027, Cagra.4138s0047, Cagra.2826s0012, Cagra.0454s0013, Cagra.12986s0001, Cagra.0650s0005,
Cagra.0596s0049, Cagra.0316s0049, Cagra.4327s0009, Cagra.8477s0015, Cagra.1508s0048, Cagra.2515s0038, Cagra.0406s0003, Cagra.0196s0003, Cagra.2248s0014, Cagra.0007s0007, Cagra.0605s0058, Cagra.4456s0008, Cagra.3675s0002, Cagra.3675s0003, Cagra.0167s0005, Cagra.3501s0061, Cagra.0542s0049, Cagra.0995s0003, Cagra.0430s0055, Cagra.8123s0004, Cagra.2350s0104, Cagra.1365s0041, Cagra.0096s0073, Cagra.1658s0010, Cagra.1194s0040,
Cagra.0133s0066, Cagra.1917s0004, Cagra.3782s0034, Cagra.0114s0008, Cagra.0239s0035, Cagra.4497s0010, Cagra.0666s0030, Cagra.3782s0020, Cagra.1671s0159, Cagra.0239s0019, Cagra.5224s0005, Cagra.1036s0067, Cagra.1569s0009, Cagra.7053s0014, Cagra.1429s0006, Cagra.4118s0007, Cagra.0645s0014, Cagra.0202s0012, Cagra.6254s0015, Cagra.0645s0015, Cagra.12398s0007, Cagra.0483s0086, Cagra.1365s0052, Cagra.2925s0015, Cagra.1517s0019,
Cagra.5380s0003, Cagra.7865s0024, Cagra.0104s0029, Cagra.0605s0030, Cagra.1418s0006, Cagra.0537s0007, Cagra.1317s0071, Cagra.3696s0005, Cagra.2350s0062, Cagra.3373s0035, Cagra.3348s0003, Cagra.0202s0049, Cagra.0418s0009, Cagra.7658s0001, Cagra.3501s0118, Cagra.1642s0026, Cagra.13749s0002, Cagra.0228s0011, Cagra.11546s0009, Cagra.4006s0011, Cagra.11315s0007, Cagra.3678s0002, Cagra.5013s0005, Cagra.1681s0001, Cagra.28859s0001,
Cagra.2468s0007, Cagra.0056s0011, Cagra.4137s0001, Cagra.8264s0001, Cagra.0426s0004, Cagra.4326s0003, Cagra.0380s0052, Cagra.16435s0009, Cagra.1671s0050, Cagra.2231s0015, Cagra.0228s0035, Cagra.7750s0002, Cagra.0418s0019, Cagra.0094s0027, Cagra.13360s0004, Cagra.3262s0017, Cagra.0549s0003, Cagra.0558s0012, Cagra.0846s0023, Cagra.2093s0007, Cagra.4701s0012, Cagra.0154s0029, Cagra.2527s0006, Cagra.4894s0009, Cagra.11974s0001,
Cagra.0050s0125, Cagra.9490s0003, Cagra.6757s0007, Cagra.3954s0003, Cagra.8940s0001, Cagra.1472s0018, Cagra.1504s0009, Cagra.1777s0038, Cagra.2252s0003, Cagra.1195s0015, Cagra.9217s0030, Cagra.0228s0055, Cagra.0568s0089, Cagra.1742s0013, Cagra.0104s0007, Cagra.2129s0005, Cagra.1232s0022, Cagra.6133s0014, Cagra.0596s0032, Cagra.0812s0010, Cagra.1232s0004, Cagra.0712s0004, Cagra.1113s0001, Cagra.1954s0005, Cagra.2515s0014,
Cagra.0568s0214, Cagra.4909s0050, Cagra.0248s0009, Cagra.1742s0051, Cagra.1657s0003, Cagra.3814s0001, Cagra.23807s0001, Cagra.0635s0032, Cagra.0698s0009, Cagra.0430s0022, Cagra.1671s0230, Cagra.0926s0088, Cagra.4395s0197, Cagra.3501s0119, Cagra.1642s0029, Cagra.1504s0008, Cagra.0897s0055, Cagra.0612s0105, Cagra.0805s0017, Cagra.0876s0019, Cagra.3346s0007, Cagra.0094s0028, Cagra.15158s0002, Cagra.0666s0029, Cagra.3356s0011,
Cagra.2097s0012, Cagra.0001s0014, Cagra.0342s0003, Cagra.1317s0040, Cagra.1232s0025, Cagra.15036s0041, Cagra.0568s0240, Cagra.0799s0017, Cagra.1671s0279, Cagra.3954s0021, Cagra.3432s0006, Cagra.4961s0007, Cagra.2438s0023, Cagra.2350s0020, Cagra.2438s0012, Cagra.11146s0001, Cagra.8372s0020, Cagra.18315s0006, Cagra.8436s0003, Cagra.18491s0002, Cagra.2793s0006, Cagra.1961s0061, Cagra.1504s0054, Cagra.16943s0005, Cagra.1268s0037,
Cagra.2849s0014, Cagra.1671s0382, Cagra.20532s0001, Cagra.0239s0032, Cagra.1968s0018, Cagra.3501s0043, Cagra.1954s0022, Cagra.3364s0007, Cagra.4118s0005, Cagra.0096s0047, Cagra.1365s0051, Cagra.3834s0016, Cagra.2197s0008, Cagra.1317s0069, Cagra.2328s0003, Cagra.3501s0160, Cagra.1060s0002, Cagra.3628s0011, Cagra.0605s0031, Cagra.2438s0046, Cagra.0268s0024, Cagra.4395s0184, Cagra.16741s0001, Cagra.0917s0064, Cagra.2238s0007,
Cagra.3527s0050, Cagra.0605s0051, Cagra.0239s0015, Cagra.0993s0038, Cagra.1317s0027, Cagra.1078s0007, Cagra.10840s0021, Cagra.1268s0023, Cagra.1120s0003, Cagra.0228s0010, Cagra.2007s0033, Cagra.12117s0009, Cagra.0917s0065, Cagra.0495s0010, Cagra.21795s0001, Cagra.0808s0008, Cagra.2848s0044, Cagra.0430s0054, Cagra.2098s0042, Cagra.11896s0001, Cagra.1504s0053, Cagra.2098s0003, Cagra.2991s0052, Cagra.0418s0004, Cagra.4118s0004,
Cagra.2849s0015, Cagra.5017s0004, Cagra.0568s0149, Cagra.0860s0013, Cagra.2849s0002, Cagra.4399s0011, Cagra.0897s0079, Cagra.1671s0150, Cagra.0698s0010, Cagra.1731s0003, Cagra.13360s0003, Cagra.0001s0013, Cagra.4701s0003, Cagra.16217s0002, Cagra.2337s0008, Cagra.0007s0035
